MapMan bin: Cell cycle > cytokinesis > phragmoplast microtubule organization > TIO Kinesin-12-regulating kinase
Species: Arabidopsis thaliana
Database: MapMan bin assignment (Mercator4 X4, Ensembl Plants 39)
Identifier: 13.4.3.2
Parent bin: Cell cycle > cytokinesis > phragmoplast microtubule organization

Genes assigned to this bin (1):
- FU (kinase family with ARM repeat domain-containing protein)
